Riboflavin biosynthesis in Rhodanobacter glycinis

Class: Cofactor biosynthesis. Proteins placed by automatic annotation (unreviewed entries).

Sub-pathway: 2-hydroxy-3-oxobutyl phosphate from D-ribulose 5-phosphate
Step 1 of 1: 3,4-dihydroxy-2-butanone-4-phosphate synthase (EC 4.1.99.12). Genes: ribB (SAMN05192579_103274, A0A1I4A751), ribB (EAH88_09800, A0A502C6J9)
  D-ribulose 5-phosphate = (2S)-2-hydroxy-3-oxobutyl phosphate + formate + H(+) [RHEA:18457]

Sub-pathway: 5-amino-6-(D-ribitylamino)uracil from GTP
Step 2 of 4: diaminohydroxyphosphoribosylaminopyrimidine deaminase (EC 3.5.4.26); 5-amino-6-(5-phosphoribosylamino)uracil reductase (EC 1.1.1.193). Genes: SAMN05192579_103271 (A0A1I4A6Y9), ribD (EAH88_09790, A0A502FF56)
  2,5-diamino-6-hydroxy-4-(5-phosphoribosylamino)-pyrimidine + H2O + H(+) = 5-amino-6-(5-phospho-D-ribosylamino)uracil + NH4(+) [RHEA:21868]
  5-amino-6-(5-phospho-D-ribitylamino)uracil + NADP(+) = 5-amino-6-(5-phospho-D-ribosylamino)uracil + NADPH + H(+) [RHEA:17845]

Sub-pathway: riboflavin from 2-hydroxy-3-oxobutyl phosphate and 5-amino-6-(D-ribitylamino)uracil
Step 1 of 2: 6,7-dimethyl-8-ribityllumazine synthase (EC 2.5.1.78). Genes: ribH (SAMN05192579_103276, A0A1I4A5S7), ribH (EAH88_09810, A0A502FEJ1)
  (2S)-2-hydroxy-3-oxobutyl phosphate + 5-amino-6-(D-ribitylamino)uracil = 6,7-dimethyl-8-(1-D-ribityl)lumazine + phosphate + 2 H2O + H(+) [RHEA:26152]
